# Amino sugar and nucleotide sugar metabolism - Paenibacillus rhizovicinus
KEGG pathway prz00520
Organism: Paenibacillus rhizovicinus (Prokaryotes > Bacteria > Bacilli > Paenibacillus)
Derived from the reference map by orthology, which does not show that the pathway is active here.
Class: Metabolism > Glycan biosynthesis and metabolism

## UDP-MurNAc biosynthesis, Fru-6P => UDP-MurNAc (module M00995, complete in this genome)
1) D-Fructose 6-phosphate => D-Glucosamine 6-phosphate. L-Glutamine + D-Fructose 6-phosphate <=> L-Glutamate + D-Glucosamine 6-phosphate (R00768, EC 2.6.1.16). Catalysed by glutamine---fructose-6-phosphate transaminase (isomerizing): glmS (GZH47_19180).
2) D-Glucosamine 6-phosphate <=> alpha-D-Glucosamine 1-phosphate. alpha-D-Glucosamine 1-phosphate <=> D-Glucosamine 6-phosphate (R02060, EC 5.4.2.10). Catalysed by phosphoglucosamine mutase: GZH47_19175.
3) alpha-D-Glucosamine 1-phosphate => N-Acetyl-alpha-D-glucosamine 1-phosphate. Acetyl-CoA + alpha-D-Glucosamine 1-phosphate <=> CoA + N-Acetyl-alpha-D-glucosamine 1-phosphate (R05332, EC 2.3.1.157). Catalysed by bifunctional UDP-N-acetylglucosamine pyrophosphorylase / glucosamine-1-phosphate N-acetyltransferase: glmU (GZH47_16010).
4) N-Acetyl-alpha-D-glucosamine 1-phosphate => UDP-N-acetyl-alpha-D-glucosamine. UTP + N-Acetyl-alpha-D-glucosamine 1-phosphate <=> Diphosphate + UDP-N-acetyl-alpha-D-glucosamine (R00416, EC 2.7.7.23). Catalysed by bifunctional UDP-N-acetylglucosamine pyrophosphorylase / glucosamine-1-phosphate N-acetyltransferase: glmU.
5) UDP-N-acetyl-alpha-D-glucosamine => UDP-N-acetyl-3-(1-carboxyvinyl)-D-glucosamine. Phosphoenolpyruvate + UDP-N-acetyl-alpha-D-glucosamine <=> UDP-N-acetyl-3-(1-carboxyvinyl)-D-glucosamine + Orthophosphate (R00660, EC 2.5.1.7). Catalysed by UDP-N-acetylglucosamine 1-carboxyvinyltransferase: murA (GZH47_05635), GZH47_14955, murA (GZH47_18250), murA (GZH47_28400).
6) UDP-N-acetyl-3-(1-carboxyvinyl)-D-glucosamine => UDP-N-acetylmuramate. UDP-N-acetylmuramate + NAD+ <=> UDP-N-acetyl-3-(1-carboxyvinyl)-D-glucosamine + NADH + H+ (R03191, EC 1.3.1.98). Catalysed by UDP-N-acetylmuramate dehydrogenase: murB (GZH47_05640). Alternatively: UDP-N-acetylmuramate + NADP+ <=> UDP-N-acetyl-3-(1-carboxyvinyl)-D-glucosamine + NADPH + H+ (R03192, EC 1.3.1.98). Catalysed by UDP-N-acetylmuramate dehydrogenase: murB.

## UDP-Glc biosynthesis, Glc => UDP-Glc (module M00549, complete in this genome)
1) alpha-D-Glucose => alpha-D-Glucose 6-phosphate. ATP + alpha-D-Glucose <=> ADP + alpha-D-Glucose 6-phosphate (R01786, EC 2.7.1.2). Catalysed by glucokinase: GZH47_14765, GZH47_17795, GZH47_23400, GZH47_23835, GZH47_24610.
2) alpha-D-Glucose 6-phosphate <=> D-Glucose 1-phosphate. D-Glucose 1-phosphate <=> alpha-D-Glucose 6-phosphate (R00959, EC 5.4.2.2). Catalysed by phosphoglucomutase: GZH47_18305.
3) D-Glucose 1-phosphate <=> UDP-glucose. UTP + D-Glucose 1-phosphate <=> Diphosphate + UDP-glucose (R00289, EC 2.7.7.9). Catalysed by UTP--glucose-1-phosphate uridylyltransferase: galU (GZH47_08380), galU (GZH47_12375), galU (GZH47_20620), galU (GZH47_28355).

## UDP-Gal biosynthesis, Gal => UDP-Gal (module M00554, complete in this genome)
1) alpha-D-Galactose => alpha-D-Galactose 1-phosphate. ATP + alpha-D-Galactose <=> ADP + alpha-D-Galactose 1-phosphate (R01092, EC 2.7.1.6). Catalysed by galactokinase: GZH47_08180.
2) alpha-D-Galactose 1-phosphate <=> UDP-alpha-D-galactose. UDP-glucose + alpha-D-Galactose 1-phosphate <=> D-Glucose 1-phosphate + UDP-alpha-D-galactose (R00955, EC 2.7.7.12). Catalysed by UDPglucose--hexose-1-phosphate uridylyltransferase: GZH47_08170.

## UDP-GlcA/GalA biosynthesis, UDP-Glc => UDP-GlcA => UDP-GalA (module M00999, complete in this genome)
1) UDP-glucose => UDP-glucuronate. UDP-glucose + H2O + 2 NAD+ <=> UDP-glucuronate + 2 NADH + 2 H+ (R00286, EC 1.1.1.22). Catalysed by UDPglucose 6-dehydrogenase: GZH47_08330, GZH47_11455, GZH47_28360.
2) UDP-glucuronate <=> UDP-D-galacturonate (R01385, EC 5.1.3.6). Catalysed by UDP-glucuronate 4-epimerase: GZH47_08325, GZH47_11450, GZH47_28335.

## GDP-Man biosynthesis, Fru-6P => GDP-Man (module M01000, partly present)
1) D-Fructose 6-phosphate <=> D-Mannose 6-phosphate. D-Mannose 6-phosphate <=> D-Fructose 6-phosphate (R00772, EC 5.3.1.8). Catalysed by mannose-6-phosphate isomerase: GZH47_22435.
2) D-Mannose 6-phosphate <=> D-Mannose 1-phosphate. Reaction R01818. No gene is listed for this step.
3) D-Mannose 1-phosphate <=> GDP-mannose. GTP + D-Mannose 1-phosphate <=> Diphosphate + GDP-mannose (R00885, EC 2.7.7.13). Catalysed by mannose-1-phosphate guanylyltransferase: GZH47_08320, GZH47_15345.

## Further reactions
- UDP-glucose <=> UDP-alpha-D-galactose (R00291, EC 5.1.3.2). Catalysed by UDP-glucose 4-epimerase: galE (GZH47_08175).
- D-Glucosamine 6-phosphate => D-Fructose 6-phosphate. D-Glucosamine 6-phosphate + H2O <=> D-Fructose 6-phosphate + Ammonia (R00765, EC 3.5.99.6). Catalysed by glucosamine-6-phosphate deaminase: nagB (GZH47_06955), GZH47_11595, GZH47_17790, GZH47_30915.
- UDP-N-acetyl-alpha-D-glucosamine <=> UDP-N-acetyl-D-mannosamine (R00420, EC 5.1.3.14). Catalysed by UDP-N-acetylglucosamine 2-epimerase (non-hydrolysing): wecB (GZH47_18090), wecB (GZH47_23235).
- Chitin => N-Acetyl-D-glucosamine. Chitin + H2O <=> N-Acetyl-D-glucosamine + Chitin (R01206, EC 3.2.1.14). Catalysed by chitinase: GZH47_17050.
- N-Acetyl-D-glucosamine 6-phosphate => D-Glucosamine 6-phosphate. N-Acetyl-D-glucosamine 6-phosphate + H2O <=> D-Glucosamine 6-phosphate + Acetate (R02059, EC 3.5.1.25). Catalysed by N-acetylglucosamine-6-phosphate deacetylase: nagA (GZH47_01895), nagA (GZH47_06960), GZH47_11590, nagA (GZH47_23390).
- Chitin => Chitobiose. Chitin + H2O <=> Chitobiose + Chitin (R02334, EC 3.2.1.14). Catalysed by chitinase: GZH47_17050.
- Chitobiose => N-Acetyl-D-glucosamine. Chitobiose + H2O <=> 2 N-Acetyl-D-glucosamine (R00022, EC 3.2.1.52). Catalysed by beta-N-acetylhexosaminidase: GZH47_15410, GZH47_23795; hexosaminidase: GZH47_30940.
- N-Acetylmuramic acid 6-phosphate <=> N-Acetyl-D-glucosamine 6-phosphate. (R)-Lactate + N-Acetyl-D-glucosamine 6-phosphate <=> N-Acetylmuramic acid 6-phosphate + H2O (R08555, EC 4.2.1.126). Catalysed by N-acetylmuramic acid 6-phosphate etherase: murQ (GZH47_01940).
- alpha-D-Glucose 6-phosphate <=> beta-D-Fructose 6-phosphate (R02740, EC 5.3.1.9). Catalysed by glucose-6-phosphate isomerase: GZH47_00755, GZH47_22285.
- alpha-D-Glucose 6-phosphate <=> D-Fructose 6-phosphate (R13199, EC 5.3.1.9). Catalysed by glucose-6-phosphate isomerase: GZH47_00755, GZH47_22285.
- D-Glucose 1-phosphate <=> ADP-glucose. ATP + D-Glucose 1-phosphate <=> Diphosphate + ADP-glucose (R00948, EC 2.7.7.27). Catalysed by glucose-1-phosphate adenylyltransferase: glgD (GZH47_04215), GZH47_04220, GZH47_11335, GZH47_28420, glgD (GZH47_28425).
- D-Glucose 1-phosphate => dTDP-glucose. dTTP + D-Glucose 1-phosphate <=> Diphosphate + dTDP-glucose (R02328, EC 2.7.7.24). Catalysed by glucose-1-phosphate thymidylyltransferase: GZH47_12270, GZH47_23170.
- Arabinan => L-Arabinose. Arabinan + H2O <=> Arabinan + L-Arabinose (R01762, EC 3.2.1.55). Catalysed by alpha-L-arabinofuranosidase: GZH47_12720, GZH47_20800; arabinoxylan arabinofuranohydrolase: GZH47_24315.
- D-Fructose => D-Fructose 6-phosphate. ATP + D-Fructose <=> ADP + D-Fructose 6-phosphate (R00760, EC 2.7.1.4). Catalysed by fructokinase: GZH47_13580.
- D-Glucose => alpha-D-Glucose 6-phosphate. Protein N(pi)-phospho-L-histidine + D-Glucose <=> Protein histidine + alpha-D-Glucose 6-phosphate (R02738, EC 2.7.1.199). Catalysed by glucose PTS system EIICBA or EIICB component: GZH47_28555.

## Modules complete in this genome
- UDP-Glc biosynthesis, Glc => UDP-Glc (M00549)
- UDP-Gal biosynthesis, Gal => UDP-Gal (M00554)
- UDP-GlcNAc biosynthesis, prokaryotes, Fru-6P => UDP-GlcNAc (M00909)
- UDP-MurNAc biosynthesis, Fru-6P => UDP-MurNAc (M00995)
- UDP-GlcA/GalA biosynthesis, UDP-Glc => UDP-GlcA => UDP-GalA (M00999)
